TUT4: predicted functional interactions
Reactome functional interaction network. Organism: Homo sapiens.

TUT4 has a predicted functional interaction (classifier score) with LIN28A (0.95), LIN28B (0.89).